Protein lipoylation via endogenous pathway in Cylindrospermum stagnale PCC 7417

Class: Protein modification. Proteins placed by automatic annotation (unreviewed entries).

Sub-pathway: protein N(6)-(lipoyl)lysine from octanoyl-[acyl-carrier-protein]
Step 1 of 2: lipoyl(octanoyl) transferase (EC 2.3.1.181). Genes: lipB (Cylst_1251, K9WUS8)
  octanoyl-[ACP] + L-lysyl-[protein] = N(6)-octanoyl-L-lysyl-[protein] + holo-[ACP] + H(+) [RHEA:17665]
Step 2 of 2: lipoyl synthase (EC 2.8.1.8). Genes: lipA (Cylst_1761, K9WW60), lipA (Cylst_3455, K9X0M1)
  [[Fe-S] cluster scaffold protein carrying a second [4Fe-4S](2+) cluster] + N(6)-octanoyl-L-lysyl-[protein] + 2 oxidized [2Fe-2S]-[ferredoxin] + 2 S-adenosyl-L-methionine + 4 H(+) = [[Fe-S] cluster scaffold protein] + N(6)-[(R)-dihydrolipoyl]-L-lysyl-[protein] + 4 Fe(3+) + 2 hydrogen sulfide + 2 5'-deoxyadenosine + 2 L-methionine + 2 reduced [2Fe-2S]-[ferredoxin] [RHEA:16585]
